Terpenoid backbone biosynthesis in Flavonifractor sp. 2789STDY5834931 / Clostridiales bacterium CCNA10 (metagenomic species pangenome msp_0342)
Subsystem of Gut microbiome atlas model msp_0342, a genome-scale metabolic model of Flavonifractor sp. 2789STDY5834931 / Clostridiales bacterium CCNA10 (metagenomic species pangenome msp_0342). It holds 16 reactions.
The model file names no subsystems; reactions are grouped by the subsystem or pathway that their identifiers have in BiGG, VMH, KEGG or MetaCyc, so a group may be only a fragment of its pathway.

reaction | equation | compartment | EC | gene rule | PMID
(R)-Mevalonate:NAD+ oxidoreductase (CoA-acetylating) | 2 NAD + CoA + Mevalonic acid <=> 2 NADH + 2 H+ + HMG-CoA | cytosol | 1.1.1.88 | - | -
ATP:(R)-5-phosphomevalonate phosphotransferase | ATP + 5-phosphomevalonate <=> ADP + 5-diphosphomevalonate | cytosol | 2.7.4.2 | - | -
ATP:(R)-5-diphosphomevalonate carboxy-lyase (dehydrating) | ATP + 5-diphosphomevalonate => ADP + Phosphate + CO2 + Isopentenyldiphosphate | cytosol | 4.1.1.33 | - | -
Isopentenyl-diphosphate delta3-delta2-isomerase | Isopentenyldiphosphate <=> DMAPP | cytosol | 5.3.3.2 | - | -
Dimethylallyl-diphosphate:isopentenyl-diphosphate | Isopentenyldiphosphate + DMAPP => PPi + Geranyldiphosphate | cytosol | 2.5.1.1, 2.5.1.10, 2.5.1.29 | - | -
Geranyl-diphosphate:isopentenyl-diphosphate geranyltrans-transferase | Isopentenyldiphosphate + Geranyldiphosphate => PPi + Farnesyldiphosphate | cytosol | 2.5.1.1, 2.5.1.10, 2.5.1.29 | - | -
trans,trans-Farnesyl-diphosphate:isopentenyl-diphosphate | Isopentenyldiphosphate + Farnesyldiphosphate => PPi + Geranylgeranyl diphosphate | cytosol | 2.5.1.29 | - | -
decaprenyl synthase | 7 Isopentenyldiphosphate + Farnesyldiphosphate => 7 PPi + all trans Decaprenyl diphosphate | cytosol | 2.5.1.91 | - | -
di-trans,poly-cis-Decaprenyl-diphosphate:isopentenyl-diphosphate | 7 Isopentenyldiphosphate + trans,trans,cis-Geranylgeranyl diphosphate => 7 PPi + Bactoprenyl diphosphate | cytosol | 2.5.1.31 | - | -
CTP: 2-C-Methyl-D-erythritol 4-phosphate cytidylyltransferase | CTP + 2-C-methyl-D-erythritol4-phosphate <=> PPi + 4--cytidine5-diphospho-2-C-methyl-D-erythritol | cytosol | 2.7.7.60 | - | -
ATP: 4-(Cytidine 5'-diphospho)-2-C-methyl-D-erythritol | ATP + 4--cytidine5-diphospho-2-C-methyl-D-erythritol <=> ADP + 2-phospho-4--cytidine5-diphospho-2-C-methyl-D-erythritol | cytosol | 2.7.1.148 | - | -
2-Phospho-4-(cytidine 5'-diphospho)-2-C-methyl-D-erythritol | CMP + 2-C-methyl-D-erythritol2-4-cyclodiphosphate => 2-phospho-4--cytidine5-diphospho-2-C-methyl-D-erythritol | cytosol | 4.6.1.12 | - | -
1-Deoxy-D-xylulose-5-phosphate isomeroreductase | NADP + 2-C-methyl-D-erythritol4-phosphate <=> NADPH + H+ + 1-deoxy-D-xylulose5-phosphate | cytosol | 1.1.1.267 | - | -
(E)-4-hydroxy-3-methylbut-2-en-1-yl-diphosphate:oxidized ferredoxinoxidoreductase (hydrating) | 2-C-methyl-D-erythritol2-4-cyclodiphosphate + 2 Reducedferredoxin <=> H2O + 1-Hydroxy-2-methyl-2-butenyl 4-diphosphate + 2 Oxidizedferredoxin | cytosol | 1.17.7.1 | - | -
isopentenyl-diphosphate:NAD(P)+ oxidoreductase | NADPH + H+ + 1-Hydroxy-2-methyl-2-butenyl 4-diphosphate => H2O + NADP + Isopentenyldiphosphate | cytosol | 1.17.1.2 | - | -
1-hydroxy-2-methyl-2-(E)-butenyl 4-diphosphate reductase (dmpp) | NADH + H+ + 1-Hydroxy-2-methyl-2-butenyl 4-diphosphate => H2O + NAD + DMAPP | cytosol | 1.17.1.2 | - | -